A KEGG organism pathway
Organism: Ruminococcus gauvreauii (Prokaryotes > Bacteria > Clostridia > Ruminococcus)
Projected from a reference pathway through KEGG orthologs, so not all of it need apply to this organism.

[Reactions]
Phylloquinone => Phylloquinol. Phylloquinone + NADH + H+ <=> Phylloquinol + NAD+ (R03816, EC 1.6.5.2). Catalysed by NAD(P)H dehydrogenase (quinone): NQ502_02645.
Menaquinone => Menaquinol. Menaquinone + H+ + NADH <=> Menaquinol + NAD+ (R02964, EC 1.6.5.2). Catalysed by NAD(P)H dehydrogenase (quinone): NQ502_02645.

The pathway described above: Ubiquinone and other terpenoid-quinone biosynthesis - Ruminococcus gauvreauii
KEGG pathway rgv00130
Class: Metabolism > Metabolism of cofactors and vitamins
